Organism: Nocardia yunnanensis. Proteins placed by automatic annotation (unreviewed entries).

Member: 2-phospho-L-lactate transferase (EC 2.7.8.28). Genes: fbiA (D7D52_00685, A0A386Z6B5)
  enolpyruvoyl-2-diphospho-5'-guanosine + 7,8-didemethyl-8-hydroxy-5-deazariboflavin = dehydro coenzyme F420-0 + GMP + H(+) [RHEA:27510]
Member: phosphoenolpyruvate guanylyltransferase (EC 2.7.7.105). Genes: cofC (D7D52_16265, A0A386ZMP3)
  phosphoenolpyruvate + GTP + H(+) = enolpyruvoyl-2-diphospho-5'-guanosine + diphosphate [RHEA:30519]
Member: coenzyme F420-1:gamma-L-glutamate ligase (EC 6.3.2.34); coenzyme F420-0:L-glutamate ligase (EC 6.3.2.31); dehydro coenzyme F420 reductase (EC 1.3.8.17). Genes: fbiB (D7D52_00680, A0A386Z501)
  oxidized coenzyme F420-1 + GTP + L-glutamate = oxidized coenzyme F420-2 + GDP + phosphate + H(+) [RHEA:30523]
  oxidized coenzyme F420-0 + GTP + L-glutamate = oxidized coenzyme F420-1 + GDP + phosphate + H(+) [RHEA:30555]
  oxidized coenzyme F420-0 + FMN + H(+) = dehydro coenzyme F420-0 + FMNH2 [RHEA:60360]

Pathway: coenzyme F420 biosynthesis (cofactor biosynthesis) in Nocardia yunnanensis.
